A KEGG organism pathway
Organism: Alligator mississippiensis (American alligator) (Eukaryotes > Animals > Reptiles > Crocodylia)
The steps and any description are KEGG's general ones. This genome's genes are matched to them by orthology.

## Reactions
  Malonyl-[acp] methyl ester => 3-Ketoglutaryl-[acp] methyl ester. Malonyl-[acp] methyl ester + Malonyl-[acyl-carrier protein] <=> 3-Ketoglutaryl-[acp] methyl ester + CO2 + Acyl-carrier protein (R10115, EC 2.3.1.179). Catalysed by 3-oxoacyl-[acyl-carrier-protein] synthase II: OXSM (102569928).
  Glutaryl-[acp] methyl ester => 3-Ketopimeloyl-[acp] methyl ester. Glutaryl-[acp] methyl ester + Malonyl-[acyl-carrier protein] <=> 3-Ketopimeloyl-[acp] methyl ester + CO2 + Acyl-carrier protein (R10119, EC 2.3.1.179). Catalysed by 3-oxoacyl-[acyl-carrier-protein] synthase II: OXSM.
  Biotin => Biotinyl-5'-AMP. ATP + Biotin <=> Diphosphate + Biotinyl-5'-AMP (R01074, EC 6.3.4.10, 6.3.4.11, 6.3.4.15, 6.3.4.9). Catalysed by biotin---protein ligase: HLCS (102565173).
  Biotinyl-5'-AMP => Holo-[carboxylase]. Biotinyl-5'-AMP + Apo-[carboxylase] <=> AMP + Holo-[carboxylase] (R05145, EC 6.3.4.10, 6.3.4.11, 6.3.4.15, 6.3.4.9). Catalysed by biotin---protein ligase: HLCS.
  Biocytin => L-Lysine + Biotin. Biocytin + H2O <=> Biotin + L-Lysine (R01077, EC 3.5.1.12). Catalysed by biotinidase: BTD (102566286).

Name of this pathway: Biotin metabolism - Alligator mississippiensis (American alligator)
KEGG pathway amj00780
Class: Metabolism > Metabolism of cofactors and vitamins

Biotin (vitamin H or vitamin B7) is the essential cofactor of biotin-dependent carboxylases, such as pyruvate carboxylase and acetyl-CoA carboxylase. Mammals cannot synthesize biotin, while in bacteria, fungi, and plants it is synthesized from pimelate thioester through different pathways. In E. coli and many organisms, pimelate thioester is derived from malonyl-ACP. The pathway starts with the methylation to malonyl-ACP methyl ester, followed by the fatty acid chain elongation cycle to form pimeloyl-ACP methyl ester, which is then demethylated to form pimeloyl-ACP. Pimeloyl-ACP is converted to biotin through the final four steps in the biotin bicyclic ring assembly, which are conserved among biotin-producing organisms. In B. subtilis, biotin is derived from pimeloyl-ACP formed by oxidative cleavage of long-chain acyl-ACPs. Some bacteria synthesize biotin from pimeloyl-CoA derived from pimelate. Biotin is covalently attached to biotin-dependent carboxylase by biotin protein ligase, also known as holocarboxylase synthase in mammals, to form an active holocarboxylase. After degradation of the biotinylated carboxylase into biocytin, it is further degraded by biotinidase to release free biotin, which is recycled in holocarboxylase synthesis. Biotin is catabolized by beta-oxidation of the valeric acid side chain or oxidation of sulfur in the heterocyclic ring.
